Efferocytosis - Xenopus laevis (African clawed frog)
KEGG pathway xla04148
Organism: Xenopus laevis (African clawed frog) (Eukaryotes > Animals > Amphibians > Anura)
The steps and any description are KEGG's general ones. This genome's genes are matched to them by orthology.
Class: Cellular Processes > Transport and catabolism

## Interactions and regulation (reference wiring, genes placed by orthology)
  casp3.2.L/casp3.2.S activates xkr9.S group (xkr9.S, xkr9.L, xkr4.S, xkr7.L, xkr6.S, xkr4.L, xkr7.S).
  casp3.2.L/casp3.2.S inhibits atp8a1.L group (atp8a1.L, atp8a1.S, atp8a2.L, atp11c.S, atp11a.L, atp11a.S, atp11b.L, atp11c.L).
  xkr9.S group binds bsg.L/bsg.S.
  xkr9.S group changes state to Phosphatidylserine.
  Phosphatidylserine binds mfge8.S/mfge8.L, gas6.L/gas6.S, pros1.L/pros1.S, adgrb1.S/adgrb1.L, havcr1.S/havcr1.L/121401409 [HAVCR1] and stab1.L/stab2.L.
  mfge8.S/mfge8.L binds itgav.L.
  itgav.L binds itgb3.L/itgb5.S/itgb5.L.
  itgb3.L/itgb5.S/itgb5.L binds ptk2.L/ptk2.S.
  ptk2.L/ptk2.S phosphorylates bcar1.S/bcar1.L.
  bcar1.S/bcar1.L binds crk.S group (crk.S, crk.L, crkl.S, crkl.L).
  crk.S group activates dock1.L/dock1.S by binding.
  dock1.L/dock1.S activates rac3.S/rac1.L.
  rac3.S/rac1.L activates abca1.L/abca1.S.
  gas6.L/gas6.S binds mertk.L, axl.L/axl.S and tyro3.S/tyro3.L.
  mertk.L indirectly activates mapk1.L/mapk1.S.
  mapk1.L/mapk1.S indirectly induces expression of ptgs2.L/ptgs2.S and atp2a1.L group (atp2a1.L, atp2a3.S, atp2a1.S, atp2a2.S, atp2a2.L, atp2a3.L).
  ptgs2.L/ptgs2.S indirectly activates Prostaglandin E2.
  Prostaglandin E2 activates ptger2.L group (ptger2.L, ptger2.S, ptger4.S, ptger4.L).
  ptger2.L group indirectly activates creb1.L/creb1.S.
  creb1.L/creb1.S induces expression of tgfb1.S/tgfb1.L.
  atp2a1.L group indirectly inhibits camk2g.L group (camk2g.L, camk2g.S, camk2b.L, camk2d.L, camk2d.S, camk2a.S, 108712641 [CAMK2]).
  camk2g.L group phosphorylates mapk11.L group (mapk11.L, mapk13.L, mapk12.L, mapk14.S, mapk12.S, mapk11.S, mapk12.L (provisional), 108715909 [P38]).
  mapk11.L group phosphorylates mapkapk2.L/mapkapk2.S.
  mapkapk2.L/mapkapk2.S changes state to alox5.L/alox5.S/121396266 [ALOX5] (phosphorylation).
  axl.L/axl.S binds elmo1.L.
  elmo1.L binds dock1.L/dock1.S.
  tyro3.S/tyro3.L binds elmo1.L.
  pros1.L/pros1.S binds mertk.L and tyro3.S/tyro3.L.
  adgrb1.S/adgrb1.L binds elmo1.L.
  havcr1.S/havcr1.L/121401409 [HAVCR1] activates rac3.S/rac1.L.
  stab1.L/stab2.L binds gulp1.L/gulp1.S.
  gulp1.L/gulp1.S activates rac3.S/rac1.L.
  atp8a1.L group binds tmem30c.L group (tmem30c.L, tmem30a.L, tmem30a.S, tmem30b.L).
  atp8a1.L group changes state to Phosphatidylserine.
  ATP binds p2ry2.L group (p2ry2.L, p2ry2.S, p2ry6.L, p2ry6.S, p2ry12.S, p2ry12.L, 108710046 [P2RY2]).
  UTP binds p2ry2.L group.
  Sphingosine 1-phosphate binds s1pr1.S/s1pr1.L.
  s1pr1.S/s1pr1.L activates nfatc2.L group (nfatc2.L, nfatc2.S, nfatc1.S, nfatc1.L, nfatc3.L, nfatc3.S, nfatc4.S, nfatc4.L).
  nfatc2.L group induces expression of hif1a.L group (hif1a.L, hif1a.S, arnt.L, arnt.S).
  hif1a.L group induces expression of epo.S/epo.L.
  epo.S/epo.L binds epor.L.
  epor.L activates jak2.S/jak2.L.
  jak2.S/jak2.L phosphorylates mapk1.L/mapk1.S.
  mapk1.L/mapk1.S activates cebpb.S/cebpb.L.
  cebpb.S/cebpb.L induces expression of pparg.S/pparg.L.
  pparg.S/pparg.L binds rxra.S/rxra.L.
  pparg.S/pparg.L induces expression of mertk.L, gas6.L/gas6.S, mfge8.S/mfge8.L and cd36.L/cd36.S.
  thbs1.L/thbs1.S binds cd36.L/cd36.S.
  cd36.L/cd36.S indirectly activates map2k1.S/map2k1.L.
  map2k1.S/map2k1.L phosphorylates mapk1.L/mapk1.S.
  ano6.L group (ano6.L, ano3.L, ano3.S, ano4.L, ano4.S, ano5.S, ano5.L, ano7.L, ano9.L) changes state to Phosphatidylserine.
  calr3.L group (calr3.L, calr3.S, calr.S, calr.L) binds lrp1.L/lrp1.S and c1qa.L/c1qb.L/c1qc.L.
  c1qa.L/c1qb.L/c1qc.L binds lrp1.L/lrp1.S and scarf1.L/scarf1.S.
  lrp1.L/lrp1.S binds gulp1.L/gulp1.S.
  scarf1.L/scarf1.S binds gulp1.L/gulp1.S.
  pecam1.S/pecam1.L binds pecam1.S/pecam1.L.
  pecam1.S/pecam1.L activates ptpn6.L/ptpn6.S/108696044 [PTPN6].
  adam17.S group (adam17.S, adam17.L, adam10.L, adam10.S, XB990656.L, adam9.S, adam9.L, adam21.L, 108706832 [ADAM10]) inhibits mertk.L.
  megf11.L group (megf11.L, megf10.L, megf10.S, megf11.S) binds c1qa.L/c1qb.L/c1qc.L and gulp1.L/gulp1.S.
  108696830 [SIRPA_B1_G] group (108696830 [SIRPA_B1_G], 108703824 [SIRPA_B1_G], 108704740 [SIRPA_B1_G], 108704752 [SIRPA_B1_G]) activates ptpn6.L/ptpn6.S/108696044 [PTPN6], ptpn11b.S group (ptpn11b.S, ptpn11.L, ptpn11.S, ptpn11b.L) and pecam1.S/pecam1.L.
  rab5a.S group (rab5a.S, rab5a.L, rab5b.S, rab5d.S, rab5d.L, rab5b.L, rab5c.L) binds tgfbrap1.L group (tgfbrap1.L, tgfbrap1.S, vps8.L, vps11.L, vps11.S, vps16.S, vps18.S, vps33a.L, vps33a.S).
  S-Adenosyl-L-methionine activates dnmt3a.L/dnmt3a.S/108701970 [DNMT3].
  dnmt3a.L/dnmt3a.S/108701970 [DNMT3] indirectly inhibits dusp5.L group (dusp5.L, dusp8.L, dusp8.S, dusp16.L, dusp4.L, dusp16.S, dusp7.L, dusp7.S, dusp5.S).
  dusp5.L group inhibits mapk1.L/mapk1.S.
  NAD+ activates sirt1.L/sirt1.S.
  sirt1.L/sirt1.S activates pbx1.L/pbx1.S.
  pbx1.L/pbx1.S induces expression of il10.L/il10.S.
  slc66a1.L group (slc66a1.L, slc66a1.S, slc66a1l.S, slc66a1l.L) changes state to L-Arginine.
  vps11.L group (vps11.L, vps11.S, vps16.S, vps18.S, vps33a.L, vps33a.S, vps39.L, vps41.L, vps41.S) binds MGC75872.S group (MGC75872.S, MGC75872.L, rab7a.L, rab7a.S, rab7b.S, rab7b.L).
  lipa.L activates nr1h2.S/nr1h2.L and ppard.S/pparg.S/pparg.L.
  nr1h2.S/nr1h2.L induces expression of abca1.L/abca1.S and tgfb1.S/tgfb1.L.
  pla2g15.L/pla2g15.S activates ppard.S/pparg.S/pparg.L.

## Genes
  uqcrfs1.S (379942): ubiquinol-cytochrome c reductase, Rieske iron-sulfur polypeptide 1 S homeolog [K00411; EC 7.1.1.8]
  uqcrfs1.L (779413): uncharacterized protein LOC779413 [K00411; EC 7.1.1.8]
  alox5.L (108696220): polyunsaturated fatty acid 5-lipoxygenase isoform X1 [K00461; EC 1.13.11.34]
  alox5.S (108697207): polyunsaturated fatty acid 5-lipoxygenase [K00461; EC 1.13.11.34]
  121396266: polyunsaturated fatty acid 5-lipoxygenase-like isoform X1 [K00461; EC 1.13.11.34]
  lipa.L (734759): lysosomal acid lipase/cholesteryl ester hydrolase precursor [K01052; EC 3.1.1.13]
  casp1.S (378669): caspase-1-B [K01370; EC 3.4.22.36]
  casp1.L (397719): caspase-1-A [K01370; EC 3.4.22.36]
  arg2.S (379198): arginase, non-hepatic 1 [K01476; EC 3.5.3.1]
  arg1.L (380109): arginase 1 L homeolog [K01476; EC 3.5.3.1]
  arg2.L (397788): arginase, non-hepatic 3 [K01476; EC 3.5.3.1]
  108705015: ornithine decarboxylase isoform X1 [K01581; EC 4.1.1.17]
  108707513: ornithine decarboxylase isoform X1 [K01581; EC 4.1.1.17]
  odc1.S (108718243): ornithine decarboxylase 1-like [K01581; EC 4.1.1.17]
  azin2.S (379379): antizyme inhibitor 2 [K01581; EC 4.1.1.17]
  odc1.L (379859): ornithine decarboxylase 1 [K01581; EC 4.1.1.17]
  casp3.2.L (100036910): uncharacterized protein LOC100036910 [K02187; EC 3.4.22.56]
  casp3.2.S (397720): caspase-3 [K02187; EC 3.4.22.56]
  panx1.L (108708749): pannexin-1 [K03443]
  pros1.L (108707895): protein S [K03908]
  pros1.S (108709207): protein S [K03908]
  c1qa.L (108705065): complement C1q subcomponent subunit A [K03986]
  c1qb.L (444263): complement C1q B chain L homeolog precursor [K03987]
  c1qc.L (443602): complement C1q subcomponent subunit C [K03988]
  ptger2.L (108698769): prostaglandin E2 receptor EP2 subtype [K04259]
  ptger2.S (403391): prostaglandin E receptor 2 S homeolog [K04259]
  ptger4.S (108707305): prostaglandin E2 receptor EP4 subtype [K04261]
  ptger4.L (108718402): prostaglandin E2 receptor EP4 subtype [K04261]
  p2ry2.L (108708816): P2Y purinoceptor 2 isoform X1 [K04269]
  108710046: LOW QUALITY PROTEIN: P2Y purinoceptor 2 [K04269]
  p2ry2.S (108710048): P2Y purinoceptor 2 [K04269]
  p2ry6.L (108708817): P2Y purinoceptor 3 [K04272]
  p2ry6.S (108710047): P2Y purinoceptor 3 [K04272]
  s1pr1.S (108715691): sphingosine 1-phosphate receptor 1 [K04288]
  s1pr1.L (444659): sphingosine-1-phosphate receptor 1 L homeolog [K04288]
  p2ry12.S (108717584): P2Y purinoceptor 12 [K04298]
  p2ry12.L (495243): purinergic receptor P2Y, G-protein coupled, 12 L homeolog [K04298]
  map2k1.S (108712802): dual specificity mitogen-activated protein kinase kinase 1-like [K04368; EC 2.7.12.2]
  map2k1.L (379991): dual specificity mitogen-activated protein kinase kinase 1 [K04368; EC 2.7.12.2]
  mapk1.L (397785): mitogen-activated protein kinase 1 [K04371; EC 2.7.11.24]
  mapk1.S (398985): mitogen-activated protein kinase 1 [K04371; EC 2.7.11.24]
  rac3.S (399379): Rac family small GTPase 3 S homeolog [K04392]
  rac1.L (734382): Rac family small GTPase 1 L homeolog [K04392]
  casp7.S (100037079): caspase 7 S homeolog [K04397; EC 3.4.22.60]
  XB5812047.L (108711587): caspase-7 [K04397; EC 3.4.22.60]
  108712725: caspase-7-like [K04397; EC 3.4.22.60]
  casp7.L (397819): caspase 7 L homeolog [K04397; EC 3.4.22.60]
  crk.S (108709342): adapter molecule crk-like isoform X1 [K04438]
  crk.L (398951): adapter molecule crk [K04438]
  crkl.S (414569): uncharacterized protein LOC414569 [K04438]
  crkl.L (447419): v-crk avian sarcoma virus CT10 oncogene homolog-like L homeolog [K04438]
  mapk11.L (100329215): mitogen-activated protein kinase 11 L homeolog [K04441; EC 2.7.11.24]
  mapk13.L (108708144): mitogen-activated protein kinase 13 isoform X1 [K04441; EC 2.7.11.24]
  mapk12.L (108711159): mitogen-activated protein kinase 12 [K04441; EC 2.7.11.24]
  108715909: mitogen-activated protein kinase 12 [K04441; EC 2.7.11.24]
  mapk14.S (379992): mitogen-activated protein kinase 14 [K04441; EC 2.7.11.24]
  mapk12.S (398592): mitogen-activated protein kinase 12 S homeolog [K04441; EC 2.7.11.24]
  mapk11.S (494669): mitogen-activated protein kinase 11 S homeolog [K04441; EC 2.7.11.24]
  mapk12.L (provisional) (735153): uncharacterized protein LOC735153 [K04441; EC 2.7.11.24]
  mapkapk2.L (432084): MAPK activated protein kinase 2 L homeolog [K04443; EC 2.7.11.1]
  mapkapk2.S (495118): uncharacterized protein LOC495118 [K04443; EC 2.7.11.1]
  nfatc1.S (108695211): nuclear factor of activated T-cells, cytoplasmic 1 isoform X2 [K04446]
  nfatc1.L (444346): nuclear factor of activated T cells 1 L homeolog [K04446]
  jak2.S (108705365): tyrosine-protein kinase JAK2 [K04447; EC 2.7.10.2]
  jak2.L (443637): Janus kinase 2 [K04447; EC 2.7.10.2]
  dusp5.L (108695998): dual specificity protein phosphatase 5 [K04459; EC 3.1.3.16, 3.1.3.48]
  dusp8.L (108696792): dual specificity protein phosphatase 8 [K04459; EC 3.1.3.16, 3.1.3.48]
  dusp8.S (108697834): dual specificity protein phosphatase 8 [K04459; EC 3.1.3.16, 3.1.3.48]
  dusp16.L (108704379): dual specificity protein phosphatase 16 [K04459; EC 3.1.3.16, 3.1.3.48]
  dusp4.L (108712239): dual specificity protein phosphatase 4 [K04459; EC 3.1.3.16, 3.1.3.48]
  dusp16.S (108712565): dual specificity protein phosphatase 16 [K04459; EC 3.1.3.16, 3.1.3.48]
  dusp7.L (108714619): dual specificity protein phosphatase 7 isoform X2 [K04459; EC 3.1.3.16, 3.1.3.48]
  dusp7.S (108715842): dual specificity protein phosphatase 7 [K04459; EC 3.1.3.16, 3.1.3.48]
  dusp5.S (444752): dual specificity phosphatase 5 S homeolog [K04459; EC 3.1.3.16, 3.1.3.48]
  ppard.S (397768): peroxisome proliferator-activated receptor delta [K04504]
  camk2g.L (108696257): calcium/calmodulin-dependent protein kinase type II subunit gamma isoform X1 [K04515; EC 2.7.11.17]
  108712641: calcium/calmodulin-dependent protein kinase type II subunit alpha isoform X1 [K04515; EC 2.7.11.17]
  camk2g.S (380508): calcium/calmodulin dependent protein kinase (CaM kinase) II gamma S homeolog [K04515; EC 2.7.11.17]
  camk2b.L (397789): calcium/calmodulin dependent protein kinase (CaM kinase) II beta L homeolog [K04515; EC 2.7.11.17]
  camk2d.L (398376): calcium/calmodulin-dependent protein kinase type II delta chain-like isoform X8 [K04515; EC 2.7.11.17]
  camk2d.S (399160): calcium/calmodulin-dependent protein kinase type II delta chain [K04515; EC 2.7.11.17]
  camk2a.S (399284): calcium/calmodulin-dependent protein kinase II beta [K04515; EC 2.7.11.17]
  lrp1.L (108708583): LOW QUALITY PROTEIN: low-density lipoprotein receptor-related protein 1-like [K04550]
  lrp1.S (496382): LOW QUALITY PROTEIN: low-density lipoprotein receptor-related protein 1 [K04550]
  adgrb1.S (108695463): adhesion G protein-coupled receptor B1 isoform X1 [K04596]
  adgrb1.L (108718612): adhesion G protein-coupled receptor B1-like isoform X1 [K04596]
  sphk2.L (108696679): sphingosine kinase 1 [K04718; EC 2.7.1.91]
  sphk2.S (108697745): sphingosine kinase 1 [K04718; EC 2.7.1.91]
  sphk1.L (495437): sphingosine kinase 1 L homeolog [K04718; EC 2.7.1.91]
  epor.L (734211): erythropoietin receptor precursor [K05079]
  axl.L (108698628): tyrosine-protein kinase receptor UFO isoform X3 [K05115; EC 2.7.10.1]
  axl.S (108700274): tyrosine-protein kinase receptor UFO [K05115; EC 2.7.10.1]
  tyro3.S (108700466): tyrosine-protein kinase receptor TYRO3-like isoform X1 [K05116; EC 2.7.10.1]
  tyro3.L (398301): tyrosine-protein kinase receptor TYRO3 precursor [K05116; EC 2.7.10.1]
  mertk.L (108716623): tyrosine-protein kinase Mer isoform X1 [K05117; EC 2.7.10.1]
  epo.S (100505445): erythropoietin S homeolog precursor [K05437]
  epo.L (108711827): erythropoietin isoform X2 [K05437]
  il10.L (108707703): interleukin-10 [K05443]
  il10.S (108709106): interleukin-10 [K05443]
  gas6.L (398776): growth arrest specific 6 L homeolog precursor [K05464]
  gas6.S (446417): growth arrest specific 6 S homeolog precursor [K05464]
  abca1.L (108695393): phospholipid-transporting ATPase ABCA1 isoform X1 [K05641]
  abca1.S (108706934): phospholipid-transporting ATPase ABCA1 isoform X1 [K05641]
  ptpn6.L (100380954): protein tyrosine phosphatase non-receptor type 6 L homeolog [K05697; EC 3.1.3.48]
  108696044: tyrosine-protein phosphatase non-receptor type 6-like [K05697; EC 3.1.3.48]
  ptpn6.S (108697335): tyrosine-protein phosphatase non-receptor type 6 [K05697; EC 3.1.3.48]
  ptk2.L (399286): focal adhesion kinase 1 [K05725; EC 2.7.10.2]
  ptk2.S (432072): uncharacterized protein LOC432072 [K05725; EC 2.7.10.2]
  bcar1.S (108715363): breast cancer anti-estrogen resistance protein 1 isoform X1 [K05726]
  bcar1.L (398756): BCAR1, Cas family scaffold protein L homeolog [K05726]
  atp2a1.L (108704734): sarcoplasmic/endoplasmic reticulum calcium ATPase 1 isoform X1 [K05853; EC 7.2.2.10]
  atp2a3.S (108709662): sarcoplasmic/endoplasmic reticulum calcium ATPase 3 isoform X1 [K05853; EC 7.2.2.10]
  atp2a1.S (380096): ATPase, Ca++ transporting, cardiac muscle, fast twitch 1 S homeolog [K05853; EC 7.2.2.10]
  atp2a2.S (446229): ATPase, Ca++ transporting, slow twitch 2 [K05853; EC 7.2.2.10]
  atp2a2.L (495046): uncharacterized protein LOC495046 [K05853; EC 7.2.2.10]
  atp2a3.L (495440): ATPase sarcoplasmic/endoplasmic reticulum Ca2+ transporting 3 L homeolog [K05853; EC 7.2.2.10]
  creb1.L (108701473): cyclic AMP-responsive element-binding protein 1 isoform X1 [K05870]
  creb1.S (379764): cAMP responsive element binding protein 1 S homeolog [K05870]
  adam17.S (108718238): disintegrin and metalloproteinase domain-containing protein 17 [K06059; EC 3.4.24.86]
  adam17.L (733430): a disintegrin and metalloprotease domain 17 precursor [K06059; EC 3.4.24.86]
  pla2g15.L (108713973): phospholipase A2 group XV isoform X4 [K06129; EC 3.1.1.5]
  pla2g15.S (734415): phospholipase A2 group XV S homeolog [K06129; EC 3.1.1.5]
  cd36.L (108710596): platelet glycoprotein 4 [K06259]
  cd36.S (108713064): platelet glycoprotein 4 [K06259]
  pecam1.S (108702860): platelet endothelial cell adhesion molecule isoform X1 [K06471]
  pecam1.L (496387): platelet and endothelial cell adhesion molecule 1 L homeolog precursor [K06471]
  itgav.L (397997): integrin subunit alpha V L homeolog precursor [K06487]
  itgb3.L (397699): integrin beta-3 isoform X1 [K06493]
  bsg.L (100037021): uncharacterized protein LOC100037021 precursor [K06535]
  bsg.S (734661): basigin (Ok blood group) S homeolog precursor [K06535]
  108696830: tapasin-related protein [K06551]
  108703824: signal-regulatory protein beta-1-like isoform X1 [K06551]
  108704740: signal-regulatory protein beta-1 [K06551]
  108704752: signal-regulatory protein beta-1-like [K06551]
  itgb5.S (108702890): integrin beta-5 isoform X1 [K06588]
  itgb5.L (446423): integrin subunit beta 5 L homeolog precursor [K06588]
  108706832: disintegrin and metalloproteinase domain-containing protein 10 isoform X1 [K06704; EC 3.4.24.81]
  adam10.L (108711361): disintegrin and metalloproteinase domain-containing protein 10-like [K06704; EC 3.4.24.81]
  adam10.S (399187): disintegrin and metalloproteinase domain-containing protein 10 precursor [K06704; EC 3.4.24.81]
  XB990656.L (108696100): disintegrin and metalloproteinase domain-containing protein 9 isoform X1 [K06834; EC 3.4.24.-]
  adam9.S (108712678): disintegrin and metalloproteinase domain-containing protein 9 [K06834; EC 3.4.24.-]
  adam9.L (373605): ADAM metallopeptidase domain 9 L homeolog [K06834; EC 3.4.24.-]
  adam21.L (378571): ADAM metallopeptidase domain 21 L homeolog precursor [K06834; EC 3.4.24.-]
  ptpn11b.S (108697240): tyrosine-protein phosphatase non-receptor type 11 [K07293; EC 3.1.3.48]
  ptpn11.L (108716965): tyrosine-protein phosphatase non-receptor type 11 [K07293; EC 3.1.3.48]
  ptpn11.S (399291): protein tyrosine phosphatase, non-receptor type 11 S homeolog [K07293; EC 3.1.3.48]
  ptpn11b.L (444193): protein tyrosine phosphatase, non-receptor type 11, b L homeolog [K07293; EC 3.1.3.48]
  slc2a1.S (108697841): solute carrier family 2, facilitated glucose transporter member 1 isoform X1 [K07299]
  slc2a1.L (494763): solute carrier family 2, facilitated glucose transporter member 1 isoform X1 [K07299]
  rab14.L (108698208): ras-related protein Rab-14 [K07881]
  rab14.S (494665): RAB14, member RAS oncogene family S homeolog [K07881]
  rab5a.S (108719951): ras-related protein Rab-5A isoform X1 [K07887]
  rab5a.L (380227): RAB5A, member RAS oncogene family L homeolog [K07887]
  rab5b.S (108709835): ras-related protein Rab-5B isoform X1 [K07888]
  rab5d.S (379507): RAB5D, member RAS oncogene family S homeolog [K07888]
  rab5d.L (397737): cell division cycle 25C [K07888]
  rab5b.L (414468): RAB5B, member RAS oncogene family L homeolog [K07888]
  rab5c.L (380406): ras-related protein Rab-5C [K07889]
  MGC75872.S (108700004): ras-related protein Rab-7a [K07897; EC 3.6.5.2]
  MGC75872.L (121397099): ras-related protein Rab-7a-like [K07897; EC 3.6.5.2]
  rab7a.L (398880): RAB7A, member RAS oncogene family L homeolog [K07897; EC 3.6.5.2]
  rab7a.S (446841): RAB7A, member RAS oncogene family S homeolog [K07897; EC 3.6.5.2]
  rab7b.S (100036928): RAB7B, member RAS oncogene family S homeolog [K07898]
  rab7b.L (444172): RAB7B, member RAS oncogene family L homeolog [K07898]
  calr3.L (108714315): calreticulin [K08057]
  calr3.S (108714990): calreticulin-like [K08057]
  calr.S (379788): calreticulin precursor [K08057]
  calr.L (380458): calreticulin precursor [K08057]
  slc16a1.S (380088): solute carrier family 16 member 1 S homeolog [K08179]
  slc16a1.L (432070): uncharacterized protein LOC432070 [K08179]
  hif1a.L (380141): hypoxia inducible factor 1 subunit alpha L homeolog [K08268]
  hif1a.S (445838): hypoxia-inducible factor 1-alpha-like isoform X1 [K08268]
  gpr132.L (108698809): probable G-protein coupled receptor 132 [K08426]
  gpr132.S (108699760): probable G-protein coupled receptor 132 [K08426]
  rxra.S (108699915): retinoic acid receptor RXR-alpha-like isoform X1 [K08524]
  rxra.L (378685): retinoic acid receptor RXR-alpha isoform X2 [K08524]
  pparg.S (108704417): peroxisome proliferator-activated receptor gamma-like [K08530]
  pparg.L (397769): peroxisome proliferator-activated receptor gamma [K08530]
  nr1h2.S (108697832): oxysterols receptor LXR-beta [K08535]
  nr1h2.L (444512): nuclear receptor subfamily 1 group H member 2 L homeolog [K08535]
  cpt1al.S (108697831): carnitine O-palmitoyltransferase 1, liver isoform-like isoform X1 [K08765; EC 2.3.1.21]
  cpt1a.L (108713843): carnitine O-palmitoyltransferase 1, liver isoform isoform X1 [K08765; EC 2.3.1.21]
  cpt1a.S (108715191): carnitine O-palmitoyltransferase 1, liver isoform isoform X1 [K08765; EC 2.3.1.21]
  cpt1al.L (379393): carnitine O-palmitoyltransferase 1, liver isoform isoform X1 [K08765; EC 2.3.1.21]
  arnt.L (398241): aryl hydrocarbon receptor nuclear translocator L homeolog [K09097]
  arnt.S (399025): aryl hydrocarbon receptor nuclear translocator S homeolog [K09097]
  pbx1.L (108714419): pre-B-cell leukemia transcription factor 1 isoform X1 [K09355]
  pbx1.S (399184): pre-B-cell leukemia transcription factor 1 [K09355]
  cebpb.S (100337599): CCAAT enhancer binding protein beta S homeolog [K10048]
  cebpb.L (734434): CCAAT enhancer binding protein beta L homeolog [K10048]
  ch25h.L (100037239): cholesterol 25-hydroxylase-like protein [K10223; EC 1.14.99.38]
  ch25h.S (108697353): cholesterol 25-hydroxylase-like protein [K10223; EC 1.14.99.38]
  LOC100497425.L (108710600): cholesterol 25-hydroxylase-like protein 1, member 2 [K10223; EC 1.14.99.38]
  sirt1.L (100036963): sirtuin 1 L homeolog [K11411; EC 2.3.1.286]
  sirt1.S (108697451): NAD-dependent protein deacetylase sirtuin-1 [K11411; EC 2.3.1.286]
  ptgs2.L (108714508): prostaglandin G/H synthase 2 [K11987; EC 1.14.99.1]
  ptgs2.S (446781): prostaglandin-endoperoxide synthase 2 (prostaglandin G/H synthase and cyclooxygenase) [K11987; EC 1.14.99.1]
  elmo1.L (734712): engulfment and cell motility protein 1 [K12366]
  sgk1.L (399130): serine/threonine-protein kinase Sgk1-A [K13302; EC 2.7.11.1]
  sgk1.S (444618): serine/threonine-protein kinase Sgk1-B [K13302; EC 2.7.11.1]
  tgfb1.S (108700276): transforming growth factor beta-1 proprotein-like [K13375]
  tgfb1.L (397778): transforming growth factor beta-1 proprotein precursor [K13375]
  dock1.L (108696117): dedicator of cytokinesis protein 1 isoform X2 [K13708]
  dock1.S (108697392): dedicator of cytokinesis protein 1 isoform X3 [K13708]
  atp8a1.L (108698176): phospholipid-transporting ATPase IA isoform X1 [K14802; EC 7.6.2.1]
  atp8a1.S (108706578): phospholipid-transporting ATPase IA isoform X1 [K14802; EC 7.6.2.1]
  atp8a2.L (108707568): phospholipid-transporting ATPase IB isoform X1 [K14802; EC 7.6.2.1]
  pla2g6.L (108714545): 85/88 kDa calcium-independent phospholipase A2 [K16343; EC 3.1.1.4]
  pla2g6.S (446689): phospholipase A2 group VI S homeolog [K16343; EC 3.1.1.4]
  thbs1.L (379508): thrombospondin 1 L homeolog precursor [K16857]
  thbs1.S (779026): thrombospondin-1 [K16857]
  mfge8.S (447365): milk fat globule-EGF factor 8 protein S homeolog precursor [K17253]
  mfge8.L (735060): milk fat globule-EGF factor 8 protein L homeolog precursor [K17253]
  nfatc2.L (108700898): nuclear factor of activated T-cells, cytoplasmic 2 isoform X2 [K17332]
  nfatc2.S (108702600): nuclear factor of activated T-cells, cytoplasmic 2 isoform X1 [K17332]
  nfatc3.L (108713974): nuclear factor of activated T-cells, cytoplasmic 3 isoform X1 [K17333]
  nfatc3.S (398297): nuclear factor of activated T cells 3 S homeolog [K17333]
  nfatc4.S (108707035): nuclear factor of activated T-cells, cytoplasmic 4 isoform X1 [K17334]
  nfatc4.L (108715006): nuclear factor of activated T-cells, cytoplasmic 4 [K17334]
  108701970: DNA (cytosine-5)-methyltransferase 3A [K17398; EC 2.1.1.37]
  dnmt3a.L (108716062): DNA (cytosine-5)-methyltransferase 3A isoform X1 [K17398; EC 2.1.1.37]
  dnmt3a.S (108718324): DNA (cytosine-5)-methyltransferase 3A isoform X1 [K17398; EC 2.1.1.37]
  stab2.L (108711025): stabilin-2 [K19013]
  stab1.L (108705352): stabilin-1-like [K19020]
  ano5.S (108715291): anoctamin-5 isoform X4 [K19480]
  ano5.L (446645): LOW QUALITY PROTEIN: anoctamin 5 L homeolog [K19480]
  ano3.L (108713464): anoctamin-3 [K19498]
  ano3.S (108714928): anoctamin-3 isoform X1 [K19498]
  ano4.L (108711011): anoctamin-4 isoform X1 [K19499]
  ano4.S (108712387): LOW QUALITY PROTEIN: anoctamin-4 [K19499]
  ano6.L (108711118): anoctamin-6 isoform X1 [K19500]
  ano7.L (108705059): anoctamin-7-like isoform X1 [K19501]
  ano9.L (108713826): anoctamin-9 isoform X1 [K19503]
  cpt1b.L (495682): carnitine palmitoyltransferase 1B L homeolog [K19523; EC 2.3.1.21]
  tgfbrap1.L (108708414): transforming growth factor-beta receptor-associated protein 1 [K20177]
  tgfbrap1.S (108709711): transforming growth factor-beta receptor-associated protein 1 isoform X1 [K20177]
  vps8.L (108701859): vacuolar protein sorting-associated protein 8 homolog isoform X1 [K20178]
  vps11.L (108696456): vacuolar protein sorting-associated protein 11 homolog [K20179]
  vps11.S (495262): VPS11, CORVET/HOPS core subunit S homeolog [K20179]
  vps16.S (108710101): vacuolar protein sorting-associated protein 16 homolog [K20180]
  vps18.S (444071): VPS18, CORVET/HOPS core subunit S homeolog [K20181]
  vps33a.L (100158448): VPS33A, CORVET/HOPS core subunit L homeolog [K20182]
  vps33a.S (108705684): vacuolar protein sorting-associated protein 33A [K20182]
  vps39.L (108698983): vam6/Vps39-like protein [K20183]
  vps41.L (108710334): vacuolar protein sorting-associated protein 41 homolog isoform X1 [K20184]
  vps41.S (108712280): vacuolar protein sorting-associated protein 41 homolog isoform X2 [K20184]
  havcr1.S (108712262): hepatitis A virus cellular receptor 1 [K20413]
  121401409: hepatitis A virus cellular receptor 1 [K20413]
  havcr1.L (432271): hepatitis A virus cellular receptor 1 [K20413]
  gulp1.L (108701481): PTB domain-containing engulfment adapter protein 1 isoform X1 [K23285]
  gulp1.S (108703075): PTB domain-containing engulfment adapter protein 1 isoform X1 [K23285]
  slc66a1.L (100036889): solute carrier family 66 member 1 L homeolog [K23678]
  slc66a1.S (108697282): lysosomal amino acid transporter 1 homolog isoform X1 [K23678]
  slc66a1l.S (733354): lysosomal amino acid transporter 1 homolog [K23678]
  slc66a1l.L (779076): lysosomal amino acid transporter 1 homolog [K23678]
  megf11.L (100381175): multiple epidermal growth factor-like domains protein 11 isoform X2 [K24068]
  megf10.L (108695676): multiple epidermal growth factor-like domains protein 10 [K24068]
  megf10.S (108707194): multiple epidermal growth factor-like domains protein 10 [K24068]
  megf11.S (108712803): multiple epidermal growth factor-like domains protein 11 isoform X2 [K24068]
  scarf1.L (108708026): scavenger receptor class F member 1 [K24318]
  scarf1.S (108708887): scavenger receptor class F member 1-like [K24318]
  xkr4.S (108695297): XK-related protein 4/6/7 [K26811]
  xkr7.L (108700966): XK-related protein 4/6/7 [K26811]
  xkr6.S (108718294): XK-related protein 4/6/7 [K26811]
  xkr4.L (108719258): XK-related protein 4/6/7 [K26811]
  xkr7.S (444461): XK-related protein 4/6/7 [K26811]
  xkr9.S (108695337): XK-related protein 9 [K26814]
  xkr9.L (108704830): XK-related protein 9 [K26814]
  atp11c.S (108700188): phospholipid-transporting ATPase IG isoform X2 [K26934; EC 7.6.2.1]
  atp11a.L (108708455): phospholipid-transporting ATPase IH isoform X1 [K26934; EC 7.6.2.1]
  atp11a.S (108709736): phospholipid-transporting ATPase IH isoform X2 [K26934; EC 7.6.2.1]
  atp11b.L (108716995): phospholipid-transporting ATPase IF isoform X3 [K26934; EC 7.6.2.1]
  atp11c.L (380518): ATPase, class VI, type 11C L homeolog [K26934; EC 7.6.2.1]
  tmem30c.L (108707668): cell cycle control protein 50 [K26935]
  tmem30a.L (380548): cell cycle control protein 50 [K26935]
  tmem30a.S (399053): cell cycle control protein 50 [K26935]
  tmem30b.L (431946): cell cycle control protein 50 [K26935]
